Organism: Beta vulgaris subsp. vulgaris
Source: MapMan bin assignment (MapMan store resource 534)

E3 ubiquitin ligase component LTN1 (1):
bv8_190980_jiqz

Component RQC1 (1):
bv9_223610_wsrc

Component RQC2 (1):
bv3_059760_peop

MapMan bin: RNA processing > RNA homeostasis > NGD No-Go Decay > Ribosome-associated Quality Control (RQC) complex
Identifier: 16.4.7.2
Parent bin: RNA processing > RNA homeostasis > NGD No-Go Decay
Child terms with annotated genes: RNA processing > RNA homeostasis > NGD No-Go Decay > Ribosome-associated Quality Control (RQC) complex > E3 ubiquitin ligase component LTN1 (1); RNA processing > RNA homeostasis > NGD No-Go Decay > Ribosome-associated Quality Control (RQC) complex > component RQC1 (1); RNA processing > RNA homeostasis > NGD No-Go Decay > Ribosome-associated Quality Control (RQC) complex > component RQC2 (1)
